Organism: Nibricoccus aquaticus. Proteins placed by automatic annotation (unreviewed entries).

Sub-pathway: D-glyceraldehyde 3-phosphate and acetaldehyde from 2-deoxy-alpha-D-ribose 1-phosphate
Step 2 of 2: deoxyribose-phosphate aldolase (EC 4.1.2.4). Genes: deoC (CMV30_11020, A0A290QJD2)
  2-deoxy-D-ribose 5-phosphate = D-glyceraldehyde 3-phosphate + acetaldehyde [RHEA:12821]

Pathway: 2-deoxy-D-ribose 1-phosphate degradation (carbohydrate degradation) in Nibricoccus aquaticus.
